Betaine biosynthesis via choline pathway in Rhodosalinus halophilus

Class: Amine and polyamine biosynthesis. Proteins placed by automatic annotation (unreviewed entries).

Sub-pathway: betaine aldehyde from choline (cytochrome c reductase route)
Step 1 of 1: choline dehydrogenase (EC 1.1.99.1). Genes: betA (DRV85_05010, A0A365UBV3)
  choline + A = betaine aldehyde + AH2 [RHEA:17433]
